Pathway: Ubiquinone and other terpenoid-quinone biosynthesis - Komagataeibacter medellinensis
KEGG pathway gxy00130
Organism: Komagataeibacter medellinensis (Prokaryotes > Bacteria > Alphaproteobacteria > Komagataeibacter)
Genes are placed on KEGG's reference pathway by orthology. The organism may not use every step.
Class: Metabolism > Metabolism of cofactors and vitamins

Ubiquinone (UQ), also called coenzyme Q, and plastoquinone (PQ) are electron carriers in oxidative phosphorylation and photosynthesis, respectively. The quinoid nucleus of ubiquinone is derived from the shikimate pathway; 4-hydroxybenzoate is directly formed from chorismate in bacteria, while it can be formed from either chorismate or tyrosine in yeast. The following biosynthesis of terpenoid moiety involves reactions of prenylation, decarboxylation, and three hydroxylations alternating with three methylations. The order of these reactions are somewhat different between bacteria and yeast. Phylloquinone (vitamin K1), menaquinone (vitamin K2), and tocopherol (vitamin E) are fat-soluble vitamins. Phylloquinone is a compound present in all photosynthetic plants serving as a cofactor for photosystem I-mediated electron transport. Menaquinone is an obligatory component of the electron-transfer pathway in bacteria.

[Ubiquinone biosynthesis, prokaryotes, chorismate (+ polyprenyl-PP) => ubiquinol (module M00117, partly present)]
1) Chorismate <=> 4-Hydroxybenzoate. Reaction R01302. No gene is listed for this step.
2) 4-Hydroxybenzoate + all-trans-Polyprenyl diphosphate => 4-Hydroxy-3-polyprenylbenzoate. all-trans-Polyprenyl diphosphate + 4-Hydroxybenzoate <=> 4-Hydroxy-3-polyprenylbenzoate + Diphosphate (R05000, EC 2.5.1.39). Catalysed by 4-hydroxybenzoate polyprenyltransferase: GLX_06360.
3) 4-Hydroxy-3-polyprenylbenzoate => 2-Polyprenylphenol. Reaction R04985. No gene is listed for this step.
4) 2-Polyprenylphenol => 2-Polyprenyl-6-hydroxyphenol. Reaction R08768. No gene is listed for this step.
5) 2-Polyprenyl-6-hydroxyphenol => 2-Polyprenyl-6-methoxyphenol. 2-Polyprenyl-6-hydroxyphenol + S-Adenosyl-L-methionine <=> 2-Polyprenyl-6-methoxyphenol + S-Adenosyl-L-homocysteine (R08769, EC 2.1.1.222). Catalysed by 2-polyprenyl-6-hydroxyphenyl methylase / 3-demethylubiquinone-9 3-methyltransferase: GLX_05730.
6) 2-Polyprenyl-6-methoxyphenol => 2-Methoxy-6-all-trans-polyprenyl-1,4-benzoquinol. 2-Polyprenyl-6-methoxyphenol + Oxygen <=> 2-Methoxy-6-all-trans-polyprenyl-1,4-benzoquinol + H2O (R12658, EC 1.14.13.-). Catalysed by 2-octaprenyl-6-methoxyphenol hydroxylase: GLX_24210.
7) 2-Methoxy-6-all-trans-polyprenyl-1,4-benzoquinol => 5-Methoxy-2-methyl-3-(all-trans-polyprenyl)benzene-1,4-diol. S-Adenosyl-L-methionine + 2-Methoxy-6-all-trans-polyprenyl-1,4-benzoquinol <=> S-Adenosyl-L-homocysteine + 5-Methoxy-2-methyl-3-(all-trans-polyprenyl)benzene-1,4-diol (R09737, EC 2.1.1.201). Catalysed by demethylmenaquinone methyltransferase / 2-methoxy-6-polyprenyl-1,4-benzoquinol methylase: GLX_28090.
8) 5-Methoxy-2-methyl-3-(all-trans-polyprenyl)benzene-1,4-diol => 3-Demethylubiquinol. Reaction R12067. No gene is listed for this step.
9) 3-Demethylubiquinol => Ubiquinol. S-Adenosyl-L-methionine + 3-Demethylubiquinol <=> S-Adenosyl-L-homocysteine + Ubiquinol (R12657, EC 2.1.1.64). Catalysed by 2-polyprenyl-6-hydroxyphenyl methylase / 3-demethylubiquinone-9 3-methyltransferase: GLX_05730.

[Further reactions]
  Demethylmenaquinol => Menaquinol. Demethylmenaquinol + S-Adenosyl-L-methionine <=> Menaquinol + S-Adenosyl-L-homocysteine (R09736, EC 2.1.1.163). Catalysed by demethylmenaquinone methyltransferase / 2-methoxy-6-polyprenyl-1,4-benzoquinol methylase: GLX_28090.
  Phylloquinone => Phylloquinol. Phylloquinone + NADH + H+ <=> Phylloquinol + NAD+ (R03816, EC 1.6.5.2). Catalysed by NAD(P)H dehydrogenase (quinone): GLX_23460; NAD(P)H dehydrogenase (quinone): GLX_03640, GLX_23220.
  Menaquinone => Menaquinol. Menaquinone + H+ + NADH <=> Menaquinol + NAD+ (R02964, EC 1.6.5.2). Catalysed by NAD(P)H dehydrogenase (quinone): GLX_23460; NAD(P)H dehydrogenase (quinone): GLX_03640, GLX_23220.
  2-Polyprenyl-6-methoxyphenol + Oxygen <=> 2-Polyprenyl-6-methoxy-1,4-benzoquinone + H2O (R08773, EC 1.14.13.-). Catalysed by 2-octaprenyl-6-methoxyphenol hydroxylase: GLX_24210.
  2-Polyprenyl-6-methoxy-1,4-benzoquinone + S-Adenosyl-L-methionine <=> 2-Polyprenyl-3-methyl-6-methoxy-1,4-benzoquinone + S-Adenosyl-L-homocysteine (R08774). Catalysed by demethylmenaquinone methyltransferase / 2-methoxy-6-polyprenyl-1,4-benzoquinol methylase: GLX_28090.

[Compounds on the reference map, across all species]
L-Tyrosine; 4-Hydroxybenzoate; p-Coumaroyl-CoA; Chorismate; Geranyl diphosphate; Geranylgeranyl diphosphate; Ubiquinone; trans-Cinnamate; Homogentisate; 4-Coumarate; Menaquinone; Isochorismate; 3-(4-Hydroxyphenyl)pyruvate; all-trans-Hexaprenyl diphosphate; Ubiquinone-9; Phylloquinone; alpha-Tocopherol; gamma-Tocopherol; 2-Succinylbenzoate; 4-Hydroxybenzoyl-CoA; 2-Succinylbenzoyl-CoA; Phylloquinol; 1,4-Dihydroxy-2-naphthoate; 3-(4-Hydroxyphenyl)lactate; 3-Nonaprenyl-4-hydroxybenzoate; 4-(beta-D-Glucosyloxy)benzoate; all-trans-Nonaprenyl diphosphate; all-trans-Octaprenyl diphosphate; 3-Hexaprenyl-4,5-dihydroxybenzoate; 3-Hexaprenyl-4-hydroxy-5-methoxybenzoate; Phytyl diphosphate; 2-Hexaprenyl-6-methoxyphenol; 2-Hexaprenyl-6-methoxy-1,4-benzoquinone; 2-Hexaprenyl-3-methyl-6-methoxy-1,4-benzoquinone; 2-Hexaprenyl-3-methyl-5-hydroxy-6-methoxy-1,4-benzoquinone; 2-Polyprenylphenol; 3-Octaprenyl-4-hydroxybenzoate; 2-Octaprenylphenol; 2-Octaprenyl-6-hydroxyphenol; 2-Octaprenyl-6-methoxyphenol; 2-Octaprenyl-6-methoxy-1,4-benzoquinone; 2-Octaprenyl-3-methyl-6-methoxy-1,4-benzoquinone; 2-Octaprenyl-3-methyl-5-hydroxy-6-methoxy-1,4-benzoquinone; (1R,6R)-6-Hydroxy-2-succinylcyclohexa-2,4-diene-1-carboxylate; 2-Demethylmenaquinone; Menaquinol; all-trans-Polyprenyl diphosphate; 4-Hydroxy-3-polyprenylbenzoate; Vitamin K1 epoxide; Spirodilactone; Geranylhydroquinone; 2-Phytyl-1,4-naphthoquinone; 3-Hexaprenyl-4-hydroxybenzoate; delta-Tocopherol; beta-Tocopherol; alpha-Tocotrienol; beta-Tocotrienol; gamma-Tocotrienol; delta-Tocotrienol; 1,4-Dihydroxy-2-naphthoyl-CoA; 2-Methyl-6-phytylquinol; 2,3-Dimethyl-5-phytylquinol; 2-Succinyl-5-enolpyruvyl-6-hydroxy-3-cyclohexene-1-carboxylate; Plastoquinol-9; Futalosine; Dehypoxanthine futalosine; Cyclic dehypoxanthine futalosine; 1,4-Dihydroxy-6-naphthoate; Shikonin; all-trans-Decaprenyl diphosphate; 2-Polyprenyl-6-hydroxyphenol; 2-Polyprenyl-6-methoxyphenol; 3,4-Dihydroxy-5-polyprenylbenzoate; 3-Methoxy-4-hydroxy-5-polyprenylbenzoate; 2-Polyprenyl-6-methoxy-1,4-benzoquinone; 2-Polyprenyl-3-methyl-6-methoxy-1,4-benzoquinone; 2-Polyprenyl-3-methyl-5-hydroxy-6-methoxy-1,4-benzoquinone; Ubiquinone-6; Ubiquinone-8; 2-Methyl-6-solanyl-1,4-benzoquinol; Geranyl-hydroxybenzoate; 3''-Hydroxy-geranylhydroquinone; Deoxyshikonin; Dihydroechinofuran; Dihydroshikonofuran; 2,3-Epoxymenaquinone; 6-Geranylgeranyl-2-methylbenzene-1,4-diol; 6-Geranylgeranyl-2,3-dimethylbenzene-1,4-diol; 3-[(1-Carboxyvinyl)oxy]benzoate; 6-Amino-6-deoxyfutalosine
